One subsystem of Gut microbiome atlas model msp_1850, a genome-scale metabolic model of unclassified Ruminococcaceae (metagenomic species pangenome msp_1850): 7 reactions.
The model file names no subsystems; reactions are grouped by the subsystem or pathway that their identifiers have in BiGG, VMH, KEGG or MetaCyc, so a group may be only a fragment of its pathway.

reaction | equation | compartment | EC | gene rule | PMID
Phosphoenolpyruvate:D-erythrose-4-phosphate | H2O + Phosphoenolpyruvate + D-Erythrose4-phosphate => Phosphate + H+ + DAHP | cytosol | 2.5.1.54, 4.1.2.15 | - | -
2-Dehydro-3-deoxy-D-arabino-heptonate 7-phosphate phosphate-lyase | DAHP => Phosphate + H+ + 5-Dehydroquinate | cytosol | 4.2.3.4, 4.6.1.3 | - | -
3-Dehydroquinate hydro-lyase | 5-Dehydroquinate => H2O + 3-Dehydroshikimate | cytosol | 4.2.1.10 | - | -
Shikimate:NADP+ 5-oxidoreductase | NADP + Shikimate <=> NADPH + H+ + 3-Dehydroshikimate | cytosol | 1.1.1.25, 1.1.1.282 | - | -
ATP:shikimate 3-phosphotransferase | ATP + Shikimate => ADP + 3-phosphoshikimate | cytosol | 2.7.1.71 | - | -
Phosphoenolpyruvate:3-phosphoshikimate | Phosphoenolpyruvate + 3-phosphoshikimate <=> Phosphate + H+ + 5-O--1-Carboxyvinyl-3-phosphoshikimate | cytosol | 2.5.1.19 | - | -
5-O-(1-Carboxyvinyl)-3-phosphoshikimate phosphate-lyase | 5-O--1-Carboxyvinyl-3-phosphoshikimate => Phosphate + H+ + Chorismate | cytosol | 4.2.3.5 | - | -

Subsystem: Phenylalanine, tyrosine and tryptophan biosynthesis